# Cell cycle organisation > mitosis and meiosis > sister chromatid separation > meiosis II spindle orientation

Organism: Zostera marina
Source: MapMan bin assignment (PLAZA 5.0)

Cell cycle organisation > mitosis and meiosis > sister chromatid separation > meiosis II spindle orientation > regulatory protein (JASON) (2):
Zosma05g19790, Zosma06g18920

Identifier: 13.3.4.6
Parent bin: Cell cycle organisation > mitosis and meiosis > sister chromatid separation
Child terms with annotated genes: Cell cycle organisation > mitosis and meiosis > sister chromatid separation > meiosis II spindle orientation > regulatory protein (JASON) (2)
